Pyrimidine synthesis in Lactobacillus iners ATCC 55195
Subsystem of AGORA2 Lactobacillus iners ATCC 55195, a genome-scale metabolic model of Lactobacillus iners ATCC 55195, version 2.01. It holds 11 reactions and 18 genes.
Reactions are grouped by the subsystem they have in other AGORA2 strains.

- 2 ATP + L-glutamine + Water + Bicarbonate -> 2 ADP + Carbamoyl phosphate + L-glutamate + 2 proton + hydrogenphosphate in the cytoplasm. Carbamoyl-Phosphate Synthase (Glutamine-Hydrolysing) (EC 6.3.5.5), encoded by 888801.3.40_1.peg or 888801.3.41_4.peg or 888801.3.895_1.peg or 888801.3.896_1.peg or 888801.3.897_4.peg.
- L-aspartate + Carbamoyl phosphate -> N-Carbamoyl-L-aspartate + proton + hydrogenphosphate in the cytoplasm. aspartate carbamoyltransferase (EC 2.1.3.2), encoded by 888801.3.43_5.peg.
- (S)-dihydroorotate + Water <-> N-Carbamoyl-L-aspartate + proton in the cytoplasm. Dihydroorotase (EC 3.5.2.3), encoded by 888801.3.42_6.peg.
- ATP + L-glutamine + Water + UTP -> ADP + CTP + L-glutamate + 2 proton + hydrogenphosphate in the cytoplasm. CTP Synthase (Glutamine) (EC 6.3.4.2), encoded by 888801.3.606_19.peg.
- (S)-dihydroorotate + Fumarate -> Orotate + Succinate in the cytoplasm. Fumarate dependent DHORD (EC 1.3.98.1), encoded by 888801.3.45_9.peg.
- Orotate + 5-Phospho-alpha-D-ribose 1-diphosphate -> Orotidine 5-phosphate + Diphosphate in the cytoplasm. Orotidine-5-phosphate pyrophosphate phosphoribosyltransferase (EC 2.4.2.10), encoded by 888801.3.48_13.peg.
- proton + Orotidine 5-phosphate -> Carbon dioxide + UMP in the cytoplasm. Orotidine-5-Phosphate Decarboxylase (EC 4.1.1.23), encoded by 888801.3.47_14.peg.
- ATP + Uridine -> ADP + proton + UMP in the cytoplasm. Uridine Kinase (ATP:Uridine) (EC 2.7.1.213, 2.7.1.48), encoded by HMPREF9223_RS03290 or udk.
- GTP + Uridine -> GDP + proton + UMP in the cytoplasm. uridine kinase (GTP:Uridine) (EC 2.7.1.48), encoded by udk or HMPREF9223_RS03290.
- ITP(3-) + Uridine -> proton + IDP(3-) + UMP in the cytoplasm. uridine kinase (ITP:Uridine) (EC 2.7.1.48), encoded by HMPREF9223_RS03290 or udk.
- alpha-D-Ribose 5-phosphate + uracil <-> Water + Pseudouridine 5-phosphate in the cytoplasm. yUMP synthetase (EC 4.2.1.70), encoded by (HMPREF9223_RS04780 and HMPREF9223_RS02025) or unknown genes and (G6Z82_RS03085 or HMPREF9223_RS02335) and unknown gene and HMPREF9223_RS02500).

Genes: 888801.3.43_5.peg, 888801.3.40_1.peg, 888801.3.41_4.peg, 888801.3.895_1.peg, 888801.3.896_1.peg, 888801.3.897_4.peg, 888801.3.606_19.peg, 888801.3.45_9.peg, 888801.3.42_6.peg, 888801.3.47_14.peg, 888801.3.48_13.peg, HMPREF9223_RS03290, udk, HMPREF9223_RS04780, HMPREF9223_RS02025, G6Z82_RS03085, HMPREF9223_RS02335, HMPREF9223_RS02500